MapMan bin: Protein homeostasis > ubiquitin-proteasome system > ubiquitin-fold protein conjugation > ubiquitin conjugation (ubiquitylation) > ubiquitin-conjugating E2 protein (UBC)
Species: Prasinoderma coloniale
Database: MapMan bin assignment (PLAZA 5.0)
Identifier: 19.2.2.1.3
Parent bin: Protein homeostasis > ubiquitin-proteasome system > ubiquitin-fold protein conjugation > ubiquitin conjugation (ubiquitylation)

Genes assigned to this bin (8):
PRCOL_00001077, PRCOL_00002445, PRCOL_00003665, PRCOL_00004337, PRCOL_00004800, PRCOL_00004928, PRCOL_00005287, PRCOL_00005472
